Organism: Acidithiobacillus caldus SM-1. Proteins placed by automatic annotation (unreviewed entries).

Sub-pathway: menaquinol from 1,4-dihydroxy-2-naphthoate
Step 2 of 2: demethylmenaquinone methyltransferase (EC 2.1.1.163); 2-methoxy-6-polyprenyl-1,4-benzoquinol methylase (EC 2.1.1.201). Genes: ubiE (Atc_2678, F9ZU29)
  a 2-demethylmenaquinol + S-adenosyl-L-methionine = a menaquinol + S-adenosyl-L-homocysteine + H(+) [RHEA:42640]
  a 2-methoxy-6-(all-trans-polyprenyl)benzene-1,4-diol + S-adenosyl-L-methionine = a 5-methoxy-2-methyl-3-(all-trans-polyprenyl)benzene-1,4-diol + S-adenosyl-L-homocysteine + H(+) [RHEA:28286]

Pathway: menaquinone biosynthesis (quinol/quinone metabolism) in Acidithiobacillus caldus SM-1.
